Organism: Ruania alba. Proteins placed by automatic annotation (unreviewed entries).

Member: D-alanine--D-alanine ligase (EC 6.3.2.4). Genes: ddl (SAMN04488554_1953, A0A1H5HHH0), ddl (SAMN04488554_2821, A0A1H5LI15)
  2 D-alanine + ATP = D-alanyl-D-alanine + ADP + phosphate + H(+) [RHEA:11224]
Member: UDP-N-acetylmuramate dehydrogenase (EC 1.3.1.98). Genes: murB (SAMN04488554_0242, A0A1H5C161)
  UDP-N-acetyl-alpha-D-muramate + NADP(+) = UDP-N-acetyl-3-O-(1-carboxyvinyl)-alpha-D-glucosamine + NADPH + H(+) [RHEA:12248]
Member: glutamate racemase (EC 5.1.1.3). Genes: murI (SAMN04488554_0610, A0A1H5D9D5)
  L-glutamate = D-glutamate [RHEA:12813]
Member: UDP-N-acetylmuramoyl-L-alanine--D-glutamate ligase (EC 6.3.2.9). Genes: murD (SAMN04488554_0942, A0A1H5E9K8)
  UDP-N-acetyl-alpha-D-muramoyl-L-alanine + D-glutamate + ATP = UDP-N-acetyl-alpha-D-muramoyl-L-alanyl-D-glutamate + ADP + phosphate + H(+) [RHEA:16429]
Member: UDP-N-acetylglucosamine 1-carboxyvinyltransferase (EC 2.5.1.7). Genes: murA (SAMN04488554_1963, A0A1H5HHF6)
  phosphoenolpyruvate + UDP-N-acetyl-alpha-D-glucosamine = UDP-N-acetyl-3-O-(1-carboxyvinyl)-alpha-D-glucosamine + phosphate [RHEA:18681]
Member: UDP-N-acetylmuramate--L-alanine ligase (EC 6.3.2.8). Genes: murC (SAMN04488554_0945, A0A1H5EA86)
  UDP-N-acetyl-alpha-D-muramate + L-alanine + ATP = UDP-N-acetyl-alpha-D-muramoyl-L-alanine + ADP + phosphate + H(+) [RHEA:23372]
Member: UDP-N-acetylmuramoyl-tripeptide--D-alanyl-D-alanine ligase (EC 6.3.2.10). Genes: murF (SAMN04488554_0940, A0A1H5E9J2)
  D-alanyl-D-alanine + UDP-N-acetyl-alpha-D-muramoyl-L-alanyl-gamma-D-glutamyl-meso-2,6-diaminopimelate + ATP = UDP-N-acetyl-alpha-D-muramoyl-L-alanyl-gamma-D-glutamyl-meso-2,6-diaminopimeloyl-D-alanyl-D-alanine + ADP + phosphate + H(+) [RHEA:28374]
Member: phospho-N-acetylmuramoyl-pentapeptide-transferase (EC 2.7.8.13). Genes: mraY (SAMN04488554_0941, A0A1H5E9T4)
  UDP-N-acetyl-alpha-D-muramoyl-L-alanyl-gamma-D-glutamyl-meso-2,6-diaminopimeloyl-D-alanyl-D-alanine + di-trans,octa-cis-undecaprenyl phosphate = di-trans,octa-cis-undecaprenyl diphospho-N-acetyl-alpha-D-muramoyl-L-alanyl-D-glutamyl-meso-2,6-diaminopimeloyl-D-alanyl-D-alanine + UMP [RHEA:28386]
Member: undecaprenyldiphospho-muramoylpentapeptide beta-N-acetylglucosaminyltransferase (EC 2.4.1.227). Genes: murG (SAMN04488554_0944, A0A1H5EA40)
  di-trans,octa-cis-undecaprenyl diphospho-N-acetyl-alpha-D-muramoyl-L-alanyl-D-glutamyl-meso-2,6-diaminopimeloyl-D-alanyl-D-alanine + UDP-N-acetyl-alpha-D-glucosamine = di-trans,octa-cis-undecaprenyl diphospho-[N-acetyl-alpha-D-glucosaminyl-(1->4)]-N-acetyl-alpha-D-muramoyl-L-alanyl-D-glutamyl-meso-2,6-diaminopimeloyl-D-alanyl-D-alanine + UDP + H(+) [RHEA:31227]
Other members. Genes: murE (SAMN04488554_0939, A0A1H5E9K1)

Pathway: peptidoglycan biosynthesis (cell wall biogenesis) in Ruania alba.
